Pathway: Ascorbate and aldarate metabolism - Helicoverpa armigera (cotton bollworm)
KEGG pathway haw00053
Organism: Helicoverpa armigera (cotton bollworm) (Eukaryotes > Animals > Insects > Lepidoptera)
The steps and any description are KEGG's general ones. This genome's genes are matched to them by orthology.
Class: Metabolism > Carbohydrate metabolism

## Ascorbate biosynthesis, animals, glucose-1P => ascorbate (module M00129, partly present)
1. D-Glucose 1-phosphate => UDP-glucose. UTP + D-Glucose 1-phosphate <=> Diphosphate + UDP-glucose (R00289, EC 2.7.7.9). Catalysed by UTP--glucose-1-phosphate uridylyltransferase: UGP (110376763).
2. UDP-glucose => UDP-glucuronate. UDP-glucose + H2O + 2 NAD+ <=> UDP-glucuronate + 2 NADH + 2 H+ (R00286, EC 1.1.1.22). Catalysed by UDPglucose 6-dehydrogenase: sgl (110382987).
3. UDP-glucuronate <=> beta-D-Glucuronoside. UDP-glucuronate + ROH <=> UDP + beta-D-Glucuronoside (R01383, EC 2.4.1.17). Catalysed by glucuronosyltransferase: Ugt2 (110373493), UGT39B1 (110374776), 110376829, 110378150, 110380822, 110381618, 110382664, 110382749, 110382752, 110382754, 110382758, 110382762, 110384370, UGT43B1 (110384501), 126055421, 135116581.
4. beta-D-Glucuronoside => D-Glucuronate. H2O + beta-D-Glucuronoside <=> D-Glucuronate + Alcohol (R01478, EC 3.2.1.31). Catalysed by beta-glucuronidase: 110372780.
5. D-Glucuronate <=> L-Gulonate. L-Gulonate + NADP+ <=> D-Glucuronate + NADPH + H+ (R01481, EC 1.1.1.2). Catalysed by alcohol dehydrogenase (NADP+): 110378598, 110378600.
6. L-Gulonate <=> L-Gulono-1,4-lactone. L-Gulono-1,4-lactone + H2O <=> L-Gulonate (R02933, EC 3.1.1.17). Catalysed by gluconolactonase: 110377194, 110377219.
7. L-Gulono-1,4-lactone => Ascorbate. Reaction R03184 then R00647 or R10053. No gene is listed for this step.

## Further reactions
  myo-Inositol => D-Glucuronate. myo-Inositol + Oxygen <=> D-Glucuronate + H2O (R01184, EC 1.13.99.1). Catalysed by inositol oxygenase: 110380199.
  UDP-glucuronate => D-Glucuronate. UDP-glucuronate + H2O <=> UDP + D-Glucuronate (R08615, EC 2.4.1.17). Catalysed by glucuronosyltransferase: Ugt2, UGT39B1, 110376829, 110378150, 110380822, 110381618, 110382664, 110382749, 110382752, 110382754, 110382758, 110382762, 110384370, UGT43B1, 126055421, 135116581.
  D-Glucuronolactone <=> D-Glucarate. D-Glucuronolactone + NAD+ + 2 H2O <=> D-Glucarate + NADH + H+ (R02957, EC 1.2.1.3). Catalysed by aldehyde dehydrogenase (NAD+): 110370693, 110370694, Aldh-III (110378313), 110384035, 110384036, Aldh (110384215); aldehyde dehydrogenase family 7 member A1: Aldh7A1 (110372538).
  2,5-Dioxopentanoate <=> 2-Oxoglutarate. 2,5-Dioxopentanoate + NADP+ + H2O <=> 2-Oxoglutarate + NADPH + H+ (R00264, EC 1.2.1.3). Catalysed by aldehyde dehydrogenase (NAD+): 110370693, 110370694, Aldh-III, 110384035, 110384036, Aldh.
